Organism: Sporosarcina newyorkensis. Proteins placed by automatic annotation (unreviewed entries).

Sub-pathway: NH(3) and pyruvate from L-alanine
Step 1 of 1: alanine dehydrogenase (EC 1.4.1.1). Genes: SAMN04244570_1213 (A0A1T4XRA8), SAMN04244570_2862 (A0A1T4YKG3)
  L-alanine + NAD(+) + H2O = pyruvate + NH4(+) + NADH + H(+) [RHEA:18405]

Pathway: L-alanine degradation via dehydrogenase pathway (amino-acid degradation) in Sporosarcina newyorkensis.
